Organism: Neobacillus massiliamazoniensis. Proteins placed by automatic annotation (unreviewed entries).

Sub-pathway: iminoaspartate from L-aspartate (oxidase route)
Step 1 of 1: L-aspartate oxidase (EC 1.4.3.16). Genes: BN000_04288 (A0A0U1P241)
  L-aspartate + O2 = iminosuccinate + H2O2 [RHEA:25876]

Sub-pathway: nicotinate D-ribonucleotide from nicotinate
Step 1 of 1: nicotinate phosphoribosyltransferase (EC 6.3.4.21). Genes: BN000_02278 (A0A0U1NWH1)
  5-phospho-alpha-D-ribose 1-diphosphate + nicotinate + ATP + H2O = nicotinate beta-D-ribonucleotide + ADP + phosphate + diphosphate [RHEA:36163]

Sub-pathway: quinolinate from L-kynurenine
Step 2 of 3: kynureninase (EC 3.7.1.3). Genes: kynU (BN000_02793, A0A0U1NXU7)
  3-hydroxy-L-kynurenine + H2O = 3-hydroxyanthranilate + L-alanine + H(+) [RHEA:25143]
  L-kynurenine + H2O = anthranilate + L-alanine + H(+) [RHEA:16813]

Sub-pathway: quinolinate from iminoaspartate
Step 1 of 1: quinolinate synthase (EC 2.5.1.72). Genes: nadA (BN000_04286, A0A0U1P220)
  iminosuccinate + dihydroxyacetone phosphate = quinolinate + phosphate + 2 H2O + H(+) [RHEA:25888]

Sub-pathway: nicotinate D-ribonucleotide from quinolinate
Step 1 of 1: nicotinate-nucleotide diphosphorylase (carboxylating) (EC 2.4.2.19). Genes: BN000_04287 (A0A0U1P2F0)
  nicotinate beta-D-ribonucleotide + CO2 + diphosphate = quinolinate + 5-phospho-alpha-D-ribose 1-diphosphate + 2 H(+) [RHEA:12733]

Sub-pathway: deamido-NAD(+) from nicotinate D-ribonucleotide
Step 1 of 1: nicotinate-nucleotide adenylyltransferase (EC 2.7.7.18). Genes: nadD (BN000_04216, A0A0U1P1N8)
  nicotinate beta-D-ribonucleotide + ATP + H(+) = deamido-NAD(+) + diphosphate [RHEA:22860]

Sub-pathway: NAD(+) from deamido-NAD(+) (ammonia route)
Step 1 of 1: NAD(+) synthase (EC 6.3.1.5). Genes: nadE (BN000_01458, A0A0U1NU14)
  deamido-NAD(+) + NH4(+) + ATP = AMP + diphosphate + NAD(+) + H(+) [RHEA:21188]

Pathway: NAD(+) biosynthesis (cofactor biosynthesis) in Neobacillus massiliamazoniensis.
